A KEGG organism pathway
Organism: Mycolicibacterium insubricum (Prokaryotes > Bacteria > Actinomycetota > Mycolicibacterium)
The steps and any description are KEGG's general ones. This genome's genes are matched to them by orthology.

Reaction sequence 1
(1) L-Methionine => S-Adenosyl-L-methionine. Orthophosphate + Diphosphate + S-Adenosyl-L-methionine <=> ATP + L-Methionine + H2O (R00177, EC 2.5.1.6). Catalysed by S-adenosylmethionine synthetase: metK (MINS_23930).
(2) S-Adenosyl-L-methionine => S-Adenosyl-L-homocysteine. S-Adenosyl-L-methionine + DNA cytosine <=> S-Adenosyl-L-homocysteine + 5-Methylcytosine in DNA (R04858, EC 2.1.1.37). Catalysed by DNA (cytosine-5)-methyltransferase 1: MINS_16870.
(3) S-Adenosyl-L-homocysteine => L-Homocysteine. S-Adenosyl-L-homocysteine + H2O <=> Adenosine + L-Homocysteine (R00192, EC 3.13.2.1). Catalysed by adenosylhomocysteinase: ahcY (MINS_16090).
(4) L-Serine + L-Homocysteine => L-Cystathionine. L-Serine + L-Homocysteine <=> L-Cystathionine + H2O (R01290, EC 4.2.1.22). Catalysed by cystathionine beta-synthase: MINS_38760.

Reaction sequence 2 (genes listed for only part of it)
(1) Tetrahydrofolate <=> 5,10-Methylenetetrahydrofolate. 5,10-Methylenetetrahydrofolate + Glycine + H2O <=> Tetrahydrofolate + L-Serine (R00945, EC 2.1.2.1). Catalysed by glycine hydroxymethyltransferase: glyA (MINS_38560).
(2) 5,10-Methylenetetrahydrofolate <=> 5,10-Methenyltetrahydrofolate. 5,10-Methylenetetrahydrofolate + NADP+ <=> 5,10-Methenyltetrahydrofolate + NADPH (R01220, EC 1.5.1.5). Catalysed by methylenetetrahydrofolate dehydrogenase (NADP+) / methenyltetrahydrofolate cyclohydrolase: folD (MINS_15250).
(3) 5,10-Methenyltetrahydrofolate <=> 10-Formyltetrahydrofolate. 5,10-Methenyltetrahydrofolate + H2O <=> 10-Formyltetrahydrofolate + H+ (R01655, EC 3.5.4.9). Catalysed by methylenetetrahydrofolate dehydrogenase (NADP+) / methenyltetrahydrofolate cyclohydrolase: folD.
(4) 10-Formyltetrahydrofolate <=> Tetrahydrofolate. Reaction R00943. No gene is listed for this step.

Further reactions
- Betaine aldehyde => Betaine. Betaine aldehyde + NAD+ + H2O <=> Betaine + NADH + 2 H+ (R02565, EC 1.2.1.8). Catalysed by betaine-aldehyde dehydrogenase: MINS_42700.
- Betaine aldehyde => Betaine. Betaine aldehyde + NADP+ + H2O <=> Betaine + NADPH + 2 H+ (R02566, EC 1.2.1.8). Catalysed by betaine-aldehyde dehydrogenase: MINS_42700.
- 5-Methyltetrahydrofolate <=> Tetrahydrofolate. 5-Methyltetrahydrofolate + L-Homocysteine <=> Tetrahydrofolate + L-Methionine (R00946, EC 2.1.1.13). Catalysed by 5-methyltetrahydrofolate--homocysteine methyltransferase: MINS_30480.
- Tetrahydrofolate <=> 5,10-Methylenetetrahydrofolate. [Protein]-S8-aminomethyldihydrolipoyllysine + Tetrahydrofolate <=> Dihydrolipoylprotein + 5,10-Methylenetetrahydrofolate + Ammonia (R04125, EC 2.1.2.10). Catalysed by glycine cleavage system T protein (aminomethyltransferase): gcvT (MINS_31850).
- 5,10-Methylenetetrahydrofolate <=> Dihydrofolate. dUMP + 5,10-Methylenetetrahydrofolate <=> Dihydrofolate + dTMP (R02101, EC 2.1.1.45). Catalysed by thymidylate synthase: thyA (MINS_21900).
- Dihydrofolate <=> Tetrahydrofolate. Tetrahydrofolate + NAD+ <=> Dihydrofolate + NADH + H+ (R00936, EC 1.5.1.3). Catalysed by dihydrofolate reductase: folA (MINS_21910).
- Dihydrofolate <=> Tetrahydrofolate. Tetrahydrofolate + NADP+ <=> Dihydrofolate + NADPH + H+ (R00939, EC 1.5.1.3). Catalysed by dihydrofolate reductase: folA.
- 5,10-Methylenetetrahydrofolate <=> Tetrahydrofolate. 5,10-Methylenetetrahydrofolate + dUMP + NADPH + H+ <=> Tetrahydrofolate + dTMP + NADP+ (R06613, EC 2.1.1.148). Catalysed by thymidylate synthase (FAD): thyX (MINS_21930).
- 5,10-Methenyltetrahydrofolate => Folinic acid. Folinic acid <=> 5,10-Methenyltetrahydrofolate + H2O (R02300, EC 2.1.2.10). Catalysed by glycine cleavage system T protein (aminomethyltransferase): gcvT.
- Folinic acid => 5,10-Methenyltetrahydrofolate. ATP + Folinic acid + H+ <=> ADP + Orthophosphate + 5,10-Methenyltetrahydrofolate (R02301, EC 6.3.3.2). Catalysed by 5-formyltetrahydrofolate cyclo-ligase: MINS_39700.
- 5,10-Methenyltetrahydrofolate => Tetrahydrofolate. 5'-Phosphoribosylglycinamide + 5,10-Methenyltetrahydrofolate + H2O <=> 5'-Phosphoribosyl-N-formylglycinamide + Tetrahydrofolate (R04326, EC 2.1.2.2). Catalysed by phosphoribosylglycinamide formyltransferase 1: purN (MINS_39970).
- 10-Formyltetrahydrofolate => Tetrahydrofolate. 10-Formyltetrahydrofolate + H2O <=> Formate + Tetrahydrofolate (R00944, EC 3.5.1.10). Catalysed by formyltetrahydrofolate deformylase: purU (MINS_18920).
- 10-Formyltetrahydrofolate <=> Tetrahydrofolate. 10-Formyltetrahydrofolate + 5'-Phosphoribosylglycinamide <=> Tetrahydrofolate + 5'-Phosphoribosyl-N-formylglycinamide (R04325, EC 2.1.2.2). Catalysed by phosphoribosylglycinamide formyltransferase 1: purN.
- 10-Formyltetrahydrofolate <=> Tetrahydrofolate. 10-Formyltetrahydrofolate + 1-(5'-Phosphoribosyl)-5-amino-4-imidazolecarboxamide <=> Tetrahydrofolate + 1-(5'-Phosphoribosyl)-5-formamido-4-imidazolecarboxamide (R04560, EC 2.1.2.3). Catalysed by phosphoribosylaminoimidazolecarboxamide formyltransferase / IMP cyclohydrolase: purH (MINS_39960).
- Folate => Tetrahydrofolate. Tetrahydrofolate + 2 NAD+ <=> Folate + 2 NADH + 2 H+ (R00937, EC 1.5.1.3). Catalysed by dihydrofolate reductase: folA.
- Folate => Tetrahydrofolate. Tetrahydrofolate + 2 NADP+ <=> Folate + 2 NADPH + 2 H+ (R00940, EC 1.5.1.3). Catalysed by dihydrofolate reductase: folA.
- Folate <=> Dihydrofolate. Dihydrofolate + NAD+ <=> Folate + NADH + H+ (R02235, EC 1.5.1.3). Catalysed by dihydrofolate reductase: folA.
- Folate <=> Dihydrofolate. Dihydrofolate + NADP+ <=> Folate + NADPH + H+ (R02236, EC 1.5.1.3). Catalysed by dihydrofolate reductase: folA.

Other genes on the map
- gcvP (MINS_28240): glycine dehydrogenase (decarboxylating) [K00281; EC 1.4.4.2]
- lpdA (MINS_10850): dihydrolipoyl dehydrogenase [K00382; EC 1.8.1.4]
- gcvH (MINS_28290): glycine cleavage system H protein [K02437]

This pathway is One carbon pool by folate - Mycolicibacterium insubricum.
KEGG pathway mij00670
Class: Metabolism > Metabolism of cofactors and vitamins

Modules complete in this genome
- Tetrahydrofolate biosynthesis, GTP => THF (M00126)
- Methionine degradation (M00035)
- Glycine cleavage system (M00621)
